Organism: Streptomyces olivoverticillatus. Proteins placed by automatic annotation (unreviewed entries).

Sub-pathway: spermidine from putrescine
Step 1 of 1: spermidine synthase (EC 2.5.1.16). Genes: speE (FHS39_002944, A0A7W7LP85)
  S-adenosyl 3-(methylsulfanyl)propylamine + putrescine = S-methyl-5'-thioadenosine + spermidine + H(+) [RHEA:12721]

Pathway: spermidine biosynthesis (amine and polyamine biosynthesis) in Streptomyces olivoverticillatus.
